Pathway: Oxidative phosphorylation - Gloeophyllum trabeum
KEGG pathway gtr00190
Organism: Gloeophyllum trabeum (Eukaryotes > Fungi > Basidiomycetes > Agaricomycetes)
Projected from a reference pathway through KEGG orthologs, so not all of it need apply to this organism.
Class: Metabolism > Energy metabolism

Reactions
  Succinate + Quinone => Fumarate + Hydroquinone. Quinone + Succinate <=> Hydroquinone + Fumarate (R02164, EC 1.3.5.1). Catalysed by succinate dehydrogenase (ubiquinone) flavoprotein subunit: GLOTRDRAFT_110265; succinate dehydrogenase (ubiquinone) iron-sulfur subunit: GLOTRDRAFT_133076; succinate dehydrogenase (ubiquinone) cytochrome b560 subunit: GLOTRDRAFT_77805; succinate dehydrogenase (ubiquinone) membrane anchor subunit: GLOTRDRAFT_45569.
  Ubiquinone + NADH + H+ => Ubiquinol + NAD+. Ubiquinone + NADH + H+ + 4 H+ <=> Ubiquinol + NAD+ + 4 H+ (R11945, EC 7.1.1.2). Catalysed by NADH dehydrogenase (ubiquinone) Fe-S protein 1: GLOTRDRAFT_133515; NADH dehydrogenase (ubiquinone) Fe-S protein 2: GLOTRDRAFT_30731; NADH dehydrogenase (ubiquinone) Fe-S protein 3: GLOTRDRAFT_124694; NADH dehydrogenase (ubiquinone) Fe-S protein 7: GLOTRDRAFT_73508; NADH dehydrogenase (ubiquinone) Fe-S protein 8: GLOTRDRAFT_125457; NADH dehydrogenase (ubiquinone) flavoprotein 1: GLOTRDRAFT_100387; NADH dehydrogenase (ubiquinone) flavoprotein 2: GLOTRDRAFT_36438.
  Ubiquinone + Succinate <=> Ubiquinol + Fumarate (R13223, EC 1.3.5.1). Catalysed by succinate dehydrogenase (ubiquinone) flavoprotein subunit: GLOTRDRAFT_110265; succinate dehydrogenase (ubiquinone) iron-sulfur subunit: GLOTRDRAFT_133076.

Other genes on the map
  GLOTRDRAFT_139039: hypothetical protein [K03937]
  GLOTRDRAFT_67138: hypothetical protein [K03938]
  GLOTRDRAFT_68441: hypothetical protein [K03939]
  GLOTRDRAFT_65709: NADH dehydrogenase alpha subcomplex subunit 2 [K03946]
  GLOTRDRAFT_71003: hypothetical protein [K03948]
  GLOTRDRAFT_113315: hypothetical protein [K03949]
  GLOTRDRAFT_60701: hypothetical protein [K03950]
  GLOTRDRAFT_70153: NADH dehydrogenase alpha subcomplex subunit 8 [K03952]
  GLOTRDRAFT_112518: NAD P-binding protein [K03953]
  GLOTRDRAFT_28900: acyl carrier protein [K03955]
  GLOTRDRAFT_34720: NDUFA12-domain-containing protein [K11352]
  GLOTRDRAFT_35185: hypothetical protein [K11353]
  GLOTRDRAFT_99286: hypothetical protein [K03959]
  GLOTRDRAFT_56015: hypothetical protein [K03963]
  GLOTRDRAFT_5675: hypothetical protein [K03964]
  GLOTRDRAFT_70341: hypothetical protein [K03965]
  GLOTRDRAFT_109275: FAD/NAD P-binding domain-containing protein [K03885; EC 1.6.5.9]
  GLOTRDRAFT_114534: nucleotide-binding domain-containing protein [K03885; EC 1.6.5.9]
  GLOTRDRAFT_81118: FAD/NAD P-binding domain-containing protein [K03885; EC 1.6.5.9]
  GLOTRDRAFT_53670: ubiquinol-cytochrome c r [K00411; EC 7.1.1.8]
  GLOTRDRAFT_59637: hypothetical protein [K00413]
  GLOTRDRAFT_76230: LuxS/MPP-like metallohydrolase [K00415]
  GLOTRDRAFT_104366: cytochrome bd ubiquinol oxidase [K00417]
  GLOTRDRAFT_112327: hypothetical protein [K00418]
  GLOTRDRAFT_125928: ubiquinol-cytochrome C reductase [K00419]
  GLOTRDRAFT_111615: protoheme IX farnesyltransferase [K02257; EC 2.5.1.141]
  GLOTRDRAFT_36687: cytochrome c oxidase subunit IV [K02263]
  GLOTRDRAFT_123935: cytochrome c oxidase polypeptide VI mitochondrial precursor [K02264]
  GLOTRDRAFT_62810: COX5B-domain-containing protein [K02265]
  GLOTRDRAFT_124352: mitochondrial cytochrome c oxidase subunit VIa [K02266]
  GLOTRDRAFT_106751: subunit VIb of cytochrome c oxidase [K02267]
  GLOTRDRAFT_128268: cytochrome-c oxidase, subunit VIIa [K02269]
  GLOTRDRAFT_111952: hypothetical protein [K02272]
  GLOTRDRAFT_125586: hypothetical protein [K02272]
  GLOTRDRAFT_112093: cytochrome oxidase assembly factor [K02258]
  GLOTRDRAFT_55615: cytochrome oxidase assembly [K02259; EC 1.17.99.9]
  GLOTRDRAFT_57833: hypothetical protein [K02260]
  GLOTRDRAFT_117342: cytochrome c C1 [K08738]
  GLOTRDRAFT_128319: hypothetical protein [K02132]
  GLOTRDRAFT_56502: ATP synthase F1, beta subunit [K02133; EC 7.1.2.2]
  GLOTRDRAFT_141306: ATP synthase F1 gamma [K02136]
  GLOTRDRAFT_38666: epsilon subunit of F1F0-ATP synthase N-terminal domain-containing protein [K02134]
  GLOTRDRAFT_71711: hypothetical protein [K02135]
  GLOTRDRAFT_137737: F1 complex, OSCP/delta subunit of ATPase [K02137]
  GLOTRDRAFT_110690: hypothetical protein [K02127]
  GLOTRDRAFT_71045: mitochondrial ATP synthase [K02138]
  GLOTRDRAFT_51993: hypothetical protein [K01549]
  GLOTRDRAFT_77677: hypothetical protein [K02139]
  GLOTRDRAFT_77787: hypothetical protein [K02140]
  GLOTRDRAFT_128910: hypothetical protein [K02141]
  GLOTRDRAFT_71680: hypothetical protein [K02142]
  GLOTRDRAFT_100603: hypothetical protein [K02143]
  GLOTRDRAFT_51511: ATP synthase A chain subunit 8 [K02125]
  GLOTRDRAFT_72432: V-type ATPase [K02145; EC 7.1.2.2]
  GLOTRDRAFT_61634: V-type ATPase [K02147]
  GLOTRDRAFT_102624: ATPase, V1 complex, subunit C [K02148]
  GLOTRDRAFT_104257: hypothetical protein [K02149]
  GLOTRDRAFT_65758: ATPase, V1/A1 complex, subunit E [K02150]
  GLOTRDRAFT_102674: VATF_NEUCR vacuolar ATP synthase subunit F V-ATPase F subunit [K02151]
  GLOTRDRAFT_105363: V-type ATPase [K02152]
  GLOTRDRAFT_110093: ATPase, V1 complex, subunit H [K02144]
  GLOTRDRAFT_57811: ATPase, V0/A0 complex [K02154]
  GLOTRDRAFT_77017: V-type ATPase [K02155]
  GLOTRDRAFT_20002: hypothetical protein [K03661]
  GLOTRDRAFT_76946: ATPase, V0 complex, subunit D [K02146]
  GLOTRDRAFT_25690: hypothetical protein [K02153]
  GLOTRDRAFT_118043: plasma-membrane proton-e [K01535; EC 7.1.2.1]
  GLOTRDRAFT_65274: plasma membrane H+-transporting ATPase [K01535; EC 7.1.2.1]
  GLOTRDRAFT_31928: hypothetical protein [K01507; EC 3.6.1.1]

Modules complete in this genome
  NADH dehydrogenase (ubiquinone) Fe-S protein/flavoprotein complex, mitochondria (M00143)
  Succinate dehydrogenase (ubiquinone) (M00148)
